Malonyl-CoA biosynthesis in Gemmobacter caeni

Class: Lipid metabolism. Proteins placed by automatic annotation (unreviewed entries).

Sub-pathway: malonyl-CoA from acetyl-CoA
Step 1 of 1: biotin carboxylase (EC 6.3.4.14). Genes: C8N34_11798 (A0A2T6ARJ1)
  N(6)-biotinyl-L-lysyl-[protein] + hydrogencarbonate + ATP = N(6)-carboxybiotinyl-L-lysyl-[protein] + ADP + phosphate + H(+) [RHEA:13501]
Step 1 of 1: acetyl-CoA carboxytransferase (EC 2.1.3.15). Genes: accD (C8N34_106267, A0A2T6B233), accA (C8N34_10375, A0A2T6B693)
  N(6)-carboxybiotinyl-L-lysyl-[protein] + acetyl-CoA = N(6)-biotinyl-L-lysyl-[protein] + malonyl-CoA [RHEA:54728]
